A KEGG organism pathway
Organism: Stanieria cyanosphaera (Prokaryotes > Bacteria > Cyanobacteriota > Stanieria)
Derived from the reference map by orthology, which does not show that the pathway is active here.

## Genes
- Sta7437_4317: Alpha-mannosidase [K01191; EC 3.2.1.24]
- Sta7437_4348: Glucosylceramidase [K17108; EC 3.2.1.45]

This pathway is Other glycan degradation - Stanieria cyanosphaera.
KEGG pathway scs00511
Class: Metabolism > Glycan biosynthesis and metabolism
